AGORA2 Blautia luti ERR1022379: Biotin metabolism
Organism: Blautia luti ERR1022379
4 reactions and 9 genes.

1. adenosylmethionine-8-amino-7-oxononanoate transaminase (AMAOTr), EC 2.6.1.62
   8-Amino-7-oxononanoate + S-Adenosyl-L-methionine <-> S-Adenosyl-4-methylthio-2-oxobutanoate + 7,8-Diaminononanoate  (cytosol)
   Genes: ERR1022379.contigs.RAST.CDS.1916
   MetaNetX MNXR700

2. dethiobiotin synthase (DBTS), EC 6.3.3.3
   ATP + CO2 + 7,8-Diaminononanoate -> ADP + Dethiobiotin + 3 H+ + phosphate  (cytosol)
   Genes: ERR1022379.contigs.RAST.CDS.1915
   MetaNetX MNXR1455

3. Biotin synthase (BTS4), EC 2.8.1.6
   S-Adenosyl-L-methionine + Dethiobiotin + Sulfur -> Biotin + 5-Deoxyadenosine + H+ + L-methionine  (cytosol)
   Genes: ERR1022379.contigs.RAST.CDS.1914
   MetaNetX MNXR81823

4. biotin-carboxyl-carrier-protein:carbon-dioxide ligase (ADP-forming) (BTNCLi)
   Holocarboxylase (biotin covalent bound to Lys residue of apoC) + ATP + Bicarbonate -> ADP + Carboxybiotin-carboxyl-carrier protein + H+ + phosphate  (cytosol)
   Genes: (ERR1022379.contigs.RAST.CDS.2598 or ERR1022379.contigs.RAST.CDS.917) and (ERR1022379.contigs.RAST.CDS.311 or ERR1022379.contigs.RAST.CDS.2736) and unknown gene and (ERR1022379.contigs.RAST.CDS.2600 or ERR1022379.contigs.RAST.CDS.916)